Pathway: Glutathione metabolism - Pseudidiomarina andamanensis
KEGG pathway panm00480
Organism: Pseudidiomarina andamanensis (Prokaryotes > Bacteria > other Gammaproteobacteria > Pseudidiomarina)
Derived from the reference map by orthology, which does not show that the pathway is active here.
Only part of this genome's gene assignments is listed here.
Class: Metabolism > Metabolism of other amino acids

Reactions
L-Glutamate => gamma-L-Glutamyl-L-cysteine. ATP + L-Glutamate + L-Cysteine <=> ADP + Orthophosphate + gamma-L-Glutamyl-L-cysteine (R00894, EC 6.3.2.2). Catalysed by glutamate---cysteine ligase: D3795_04995.
5-Oxoproline => L-Glutamate. ATP + 5-Oxoproline + 2 H2O <=> ADP + Orthophosphate + L-Glutamate (R00251, EC 3.5.2.9). Catalysed by 5-oxoprolinase (ATP-hydrolysing) subunit A: pxpA (D3795_04120).
Glutathione => Cys-Gly + L-Glutamate. Glutathione + H2O <=> Cys-Gly + L-Glutamate (R00494, EC 3.4.19.13). Catalysed by gamma-glutamyltranspeptidase / glutathione hydrolase: ggt (D3795_00500), ggt (D3795_03450).
Cys-Gly => Glycine + L-Cysteine. Cys-Gly + H2O <=> L-Cysteine + Glycine (R00899, EC 3.4.11.23). Catalysed by PepB aminopeptidase: pepB (D3795_06765).
Glutathione + L-Amino acid => (5-L-Glutamyl)-L-amino acid + Cys-Gly. Glutathione + L-Amino acid <=> Cys-Gly + (5-L-Glutamyl)-L-amino acid (R01262, EC 2.3.2.2). Catalysed by gamma-glutamyltranspeptidase / glutathione hydrolase: ggt.
R-S-Glutathione => R-S-Cysteinylglycine + L-Glutamate. R-S-Glutathione + H2O <=> R-S-Cysteinylglycine + L-Glutamate (R03916, EC 2.3.2.2). Catalysed by gamma-glutamyltranspeptidase / glutathione hydrolase: ggt.
R-S-Cysteinylglycine => S-Substituted L-cysteine + Glycine. R-S-Cysteinylglycine + H2O <=> S-Substituted L-cysteine + Glycine (R04951, EC 3.4.11.23). Catalysed by PepB aminopeptidase: pepB.
Glutathione <=> Cys-Gly + 5-Oxoproline (R11861, EC 4.3.2.7). Catalysed by glutathione-specific gamma-glutamylcyclotransferase: D3795_08605.
